Glyoxylate and dicarboxylate metabolism in Clostridium butyricum DKU 01
Subsystem of AGORA2 Clostridium butyricum DKU 01, a genome-scale metabolic model of Clostridium butyricum DKU 01, version 2.01. It holds 15 reactions and 17 genes.

reaction | equation | compartment | EC | gene rule | PMID
N,N-Dimethylformamide amidohydrolase | DMF|N,N-Dimethylmethanamide|N,N-Dimethylformamide + H2O <-> Dimethylamine + Formate | cytosol | - | CBDKU1_RS16070 | -
Formate Dehydrogenase | Formate + NAD+ -> CO2 + NADH | cytosol | 1.2.1.2 | CBDKU1_RS16175 | -
Glycoaldehyde:CO2 ligase | CO2 + glycolaldehyde -> H+ + 3-hydroxypyruvate | cytosol | 4.1.1.40 | WP_003425721.1 or CBDKU1_RS03965 or CBDKU1_RS02700 | -
hydroxypyruvate isomerase | 3-hydroxypyruvate <-> 2-Hydroxy-3-oxopropanoate | cytosol | 5.3.1.22 | WP_002582715.1 | -
tartronate semialdehyde reductase irreversible | 2-Hydroxy-3-oxopropanoate + H+ + NADH -> D-glycerate + NAD+ | cytosol | - | CBDKU1_RS03115 or CBDKU1_RS03115 | -
Glycerate Kinase | ATP + D-glycerate -> D-Glycerate 2-phosphate + ADP + H+ | cytosol | 2.7.1.165, 2.7.1.31 | CBDKU1_RS05665 | -
tartronate semialdehyde reductase, NADP | 2-Hydroxy-3-oxopropanoate + H+ + NADPH <-> D-glycerate + NADP+ | cytosol | 1.1.1.60 | CBDKU1_RS03115 or CBDKU1_RS03115 | -
Phosphoglycolate Phosphatase | 2-phosphonatoglycolate(3-) + H2O -> glycolate + phosphate | cytosol | 3.1.3.18 | WP_003425701.1 or WP_003428310.1 or CBDKU1_RS09005 | -
Glycolate oxidase | glycolate + O2 -> glyoxylate + Hydrogen peroxide | cytosol | 1.1.3.15 | CBDKU1_RS05895 and unknown gene | -
Glyoxylate Oxidase | glyoxylate + H2O + NAD+ -> 2 H+ + NADH + oxalate(2-) | cytosol | - | CBDKU1_RS04710 or WP_003426155.1 | -
Glycolate dehydrogenase (NAD) | glyoxylate + H+ + NADH -> glycolate + NAD+ | cytosol | 1.1.1.26 | WP_003432021.1 | -
Glycolate oxidase | glycolate + Ubiquinone-8 -> glyoxylate + Ubiquinol-8 | cytosol | 1.1.3.15 | CBDKU1_RS05895 and unknown genes | -
Glycolate oxidase | glycolate + Menaquinone 8 -> glyoxylate + Menaquinol 8 | cytosol | 1.1.3.15 | unknown genes and CBDKU1_RS05895 | -
Glycolate oxidase | 2-Demethylmenaquinone 8 + glycolate -> 2-Demethylmenaquinol 8 + glyoxylate | cytosol | 1.1.3.15 | CBDKU1_RS05895 and unknown genes | -
L(+)-tartrate dehydratase | L-tartrate -> H2O + Oxaloacetate | cytosol | 4.2.1.32 | CBDKU1_RS14375 or CBDKU1_RS14380 | -